# Cav3
Organism: Mus musculus (translated from human by orthology)
Identifier: P51637
Protein name: Caveolin-3

Regulation collected from pathway and interaction resources:
- Egfr (Epidermal growth factor receptor) acts on Cav3 [HPRD, PhosphoPoint; PMID 9374534]
- Insr (Insulin receptor) acts on Cav3 [HPRD, PhosphoPoint; PMID 9756945]
- Signalling regulators without a cited paper, each activates Cav3: Prnp [KEGG-MEDICUS]
- Ar (Androgen receptor) regulates transcription of Cav3 [HTRIdb; PMID 20610535]
- Ep300 (Histone acetyltransferase p300) induces transcription of Cav3 [ENCODE-distal, SIGNOR; PMID 15199055]
- Ppargc1a (Peroxisome proliferator-activated receptor gamma coactivator 1-alpha) induces transcription of Cav3 [SIGNOR; PMID 15199055]
- Rora (Nuclear receptor ROR-alpha) induces transcription of Cav3 [SIGNOR; PMID 15199055]
- Binding partners, no direction known: Cavin1 [HINT, IntAct; PMID 19726876, 33961781]; Nos1 [HPRD, KEGG; PMID 9353265]